Protein homeostasis > ubiquitin-proteasome system > ubiquitin-fold protein conjugation > ubiquitin conjugation (ubiquitylation) > ubiquitin-ligase E3 activities > RING-domain E3 ligase activities > RING-H2-class ligase activities > CTL-subclass ligase
Oryza sativa ssp. japonica, MapMan bin assignment (PLAZA 5.0)

Identifier: 19.2.2.1.4.3.3.3
Parent bin: Protein homeostasis > ubiquitin-proteasome system > ubiquitin-fold protein conjugation > ubiquitin conjugation (ubiquitylation) > ubiquitin-ligase E3 activities > RING-domain E3 ligase activities > RING-H2-class ligase activities

Genes assigned to this bin (17):
LOC4339966, LOC4341936, LOC4324061, LOC9272591, LOC9266655, LOC4347629, LOC4339524, LOC4346240, LOC4326322, LOC4331787, LOC4336897, LOC4339622, LOC4335112, LOC4336715, LOC4328312, LOC4347692, LOC9269271
